Fatty acid beta-oxidation in Bradyrhizobium amphicarpaeae

Class: Lipid metabolism. Proteins placed by automatic annotation (unreviewed entries).

Member: long-chain-acyl-CoA dehydrogenase (EC 1.3.8.8); medium-chain acyl-CoA dehydrogenase (EC 1.3.8.7). Genes: fadE (CIT40_06610, A0A2U8PPS5)
  a long-chain 2,3-saturated fatty acyl-CoA + oxidized [electron-transfer flavoprotein] + H(+) = a long-chain (2E)-enoyl-CoA + reduced [electron-transfer flavoprotein] [RHEA:17721]
  a medium-chain 2,3-saturated fatty acyl-CoA + oxidized [electron-transfer flavoprotein] + H(+) = a medium-chain (2E)-enoyl-CoA + reduced [electron-transfer flavoprotein] [RHEA:14477]
Member: 3-hydroxyacyl-CoA dehydrogenase (EC 1.1.1.35). Genes: CIT40_02195 (A0A2U8PMW5), CIT40_06620 (A0A2U8PPS1), CIT40_28065 (A0A2U8Q0N0)
  a (3S)-3-hydroxyacyl-CoA + NAD(+) = a 3-oxoacyl-CoA + NADH + H(+) [RHEA:22432]
Other members. Genes: CIT40_09235 (A0A2U8PRT5), CIT40_32460 (A0A2U8Q4D3)
